Glycerophospholipid metabolism in Methylomarinum vadi IT 4
Subsystem of EMBL GEMs Methylomarinum vadi IT 4, a genome-scale metabolic model of Methylomarinum vadi IT 4. It holds 122 reactions and 18 genes.
The model file names no subsystems; reactions are grouped by the subsystem or pathway that their identifiers have in BiGG, VMH, KEGG or MetaCyc, so a group may be only a fragment of its pathway.

1. Acyl-(acyl carrier protein):phosphate acyltransferase (C12:0) (ACPPAT120)
   Dodecanoyl-ACP (n-C12:0ACP) + H+ + Phosphate => Acyl carrier protein + Dodecanoly-phosphate (n-C12:0)  (cytosol)
   Genes: WP_084190991.1 or (WP_031433441.1 and WP_084190991.1)

2. Acyl-phosphate:glycerol-3-phosphate acyltransferase (C12:0) (APG3PAT120)
   Dodecanoly-phosphate (n-C12:0) + Glycerol 3-phosphate => 1-dodecanoyl-sn-glycerol 3-phosphate + H+ + Phosphate  (cytosol)
   Genes: WP_031434516.1

3. 1-tetradecanoyl-sn-glycerol 3-phosphate O-acyltransferase (n-C12:0) (AGPAT120), EC 2.3.1.51
   1-dodecanoyl-sn-glycerol 3-phosphate + Dodecanoyl-ACP (n-C12:0ACP) => Acyl carrier protein + 1,2-didodecanoyl-sn-glycerol 3-phosphate  (cytosol)
   Genes: WP_031433831.1

4. CDP-diacylglycerol synthetase (n-C12:0) (DASYN120), EC 2.7.7.41
   CTP + H+ + 1,2-didodecanoyl-sn-glycerol 3-phosphate => CDP-1,2-didodecanoylglycerol + Diphosphate  (cytosol)
   Genes: WP_031432735.1

5. Phosphatidylglycerol synthase (n-C12:0) (PGSA120), EC 2.7.8.5
   CDP-1,2-didodecanoylglycerol + Glycerol 3-phosphate => CMP + H+ + Phosphatidylglycerophosphate (didodecanoyl, n-C12:0)  (cytosol)
   Genes: WP_031433195.1 or WP_031434272.1

6. Phosphatidylglycerol phosphate phosphatase (n-C14:0) (PGPP120), EC 3.1.3.27
   H2O + Phosphatidylglycerophosphate (didodecanoyl, n-C12:0) => Phosphatidylglycerol (didodecanoyl, n-C12:0) + Phosphate  (cytosol)
   Genes: WP_031432373.1

7. Phosphatidylserine syntase (n-C12:0) (PSSA120), EC 2.7.8.8
   CDP-1,2-didodecanoylglycerol + L-Serine => CMP + H+ + Phosphatidylserine (didodecanoyl, n-C12:0)  (cytosol)
   Genes: WP_031435726.1

8. Phosphatidylserine decarboxylase (n-C12:0) (PSD120), EC 4.1.1.65
   H+ + Phosphatidylserine (didodecanoyl, n-C12:0) => CO2 + Phosphatidylethanolamine (didodecanoyl, n-C12:0)  (cytosol)
   Genes: WP_031432282.1

9. Acylphosphatase (C12:0) (APH120)
   Dodecanoly-phosphate (n-C12:0) + H2O => Dodecanoate (n-C12:0) + 2 H+ + Phosphate  (cytosol)
   Genes: WP_031435014.1

10. Acyl-(acyl carrier protein):phosphate acyltransferase (C14:0) (ACPPAT140)
   H+ + Myristoyl-ACP (n-C14:0ACP) + Phosphate => Acyl carrier protein + Tetradecanoyl-phosphate (n-C14:0)  (cytosol)
   Genes: WP_084190991.1 or (WP_031433441.1 and WP_084190991.1)

11. Acyl-phosphate:glycerol-3-phosphate acyltransferase (C14:0) (APG3PAT140)
   Glycerol 3-phosphate + Tetradecanoyl-phosphate (n-C14:0) => 1-tetradecanoyl-sn-glycerol 3-phosphate + H+ + Phosphate  (cytosol)
   Genes: WP_031434516.1

12. 1-tetradecanoyl-sn-glycerol 3-phosphate O-acyltransferase (n-C14:0) (AGPAT140), EC 2.3.1.51
   1-tetradecanoyl-sn-glycerol 3-phosphate + Myristoyl-ACP (n-C14:0ACP) => Acyl carrier protein + 1,2-ditetradecanoyl-sn-glycerol 3-phosphate  (cytosol)
   Genes: WP_031433831.1

13. CDP-diacylglycerol synthetase (n-C14:0) (DASYN140), EC 2.7.7.41
   CTP + H+ + 1,2-ditetradecanoyl-sn-glycerol 3-phosphate => CDP-1,2-ditetradecanoylglycerol + Diphosphate  (cytosol)
   Genes: WP_031432735.1

14. Phosphatidylglycerol synthase (n-C14:0) (PGSA140)
   CDP-1,2-ditetradecanoylglycerol + Glycerol 3-phosphate => CMP + H+ + Phosphatidylglycerophosphate (ditetradecanoyl, n-C14:0)  (cytosol)
   Genes: WP_031434272.1

15. Phosphatidylglycerol phosphate phosphatase (n-C14:0) (PGPP140)
   H2O + Phosphatidylglycerophosphate (ditetradecanoyl, n-C14:0) => Phosphatidylglycerol (ditetradecanoyl, n-C14:0) + Phosphate  (cytosol)
   Genes: WP_031432373.1

16. Phosphatidylserine syntase (n-C14:0) (PSSA140)
   CDP-1,2-ditetradecanoylglycerol + L-Serine => CMP + H+ + Phosphatidylserine (ditetradecanoyl, n-C14:0)  (cytosol)

17. Phosphatidylserine decarboxylase (n-C14:0) (PSD140)
   H+ + Phosphatidylserine (ditetradecanoyl, n-C14:0) => CO2 + Phosphatidylethanolamine (ditetradecanoyl, n-C14:0)  (cytosol)

18. Phosphatidate phosphatase (n-C14:0) (PAPA140)
   H2O + 1,2-ditetradecanoyl-sn-glycerol 3-phosphate => 1,2-Diacyl-sn-glycerol (ditetradecanoyl, n-C14:0) + Phosphate  (cytosol)

19. Diacylglycerol kinase (n-C14:0) (DAGK140)
   1,2-Diacyl-sn-glycerol (ditetradecanoyl, n-C14:0) + ATP => ADP + H+ + 1,2-ditetradecanoyl-sn-glycerol 3-phosphate  (cytosol)
   Genes: WP_031434635.1

20. Acylphosphatase (C14:0) (APH140)
   H2O + Tetradecanoyl-phosphate (n-C14:0) => 2 H+ + Phosphate + Tetradecanoate (n-C14:0)  (cytosol)
   Genes: WP_031435014.1

21. Acyl-(acyl carrier protein):phosphate acyltransferase (C14:1) (ACPPAT141)
   H+ + Phosphate + Cis-tetradec-7-enoyl-[acyl-carrier protein] (n-C14:1) => Acyl carrier protein + Tetradecanoyl-phosphate (n-C14:1)  (cytosol)
   Genes: WP_084190991.1 or (WP_031433441.1 and WP_084190991.1)

22. Acyl-phosphate:glycerol-3-phosphate acyltransferase (C14:1) (APG3PAT141)
   Glycerol 3-phosphate + Tetradecanoyl-phosphate (n-C14:1) => 1-tetradec-7-enoyl-sn-glycerol 3-phosphate + H+ + Phosphate  (cytosol)
   Genes: WP_031434516.1

23. 1-tetradec-7-enoyl-sn-glycerol 3-phosphate O-acyltransferase (n-C14:1) (AGPAT141), EC 2.3.1.51
   1-tetradec-7-enoyl-sn-glycerol 3-phosphate + Cis-tetradec-7-enoyl-[acyl-carrier protein] (n-C14:1) => Acyl carrier protein + 1,2-ditetradec-7-enoyl-sn-glycerol 3-phosphate  (cytosol)
   Genes: WP_031433831.1

24. CDP-diacylglycerol synthetase (n-C14:1) (DASYN141), EC 2.7.7.41
   CTP + H+ + 1,2-ditetradec-7-enoyl-sn-glycerol 3-phosphate => CDP-1,2-ditetradec-7-enoylglycerol + Diphosphate  (cytosol)
   Genes: WP_031432735.1

25. Phosphatidylglycerol synthase (n-C14:1) (PGSA141)
   CDP-1,2-ditetradec-7-enoylglycerol + Glycerol 3-phosphate => CMP + H+ + Phosphatidylglycerophosphate (ditetradec-7-enoyl, n-C14:1)  (cytosol)
   Genes: WP_031434272.1

26. Phosphatidylglycerol phosphate phosphatase (n-C14:1) (PGPP141)
   H2O + Phosphatidylglycerophosphate (ditetradec-7-enoyl, n-C14:1) => Phosphatidylglycerol (ditetradec-7-enoyl, n-C14:1) + Phosphate  (cytosol)
   Genes: WP_031432373.1

27. Phosphatidate phosphatase (n-C14:1) (PAPA141)
   H2O + 1,2-ditetradec-7-enoyl-sn-glycerol 3-phosphate => 1,2-Diacyl-sn-glycerol (ditetradec-7-enoyl, n-C14:1) + Phosphate  (cytosol)

28. Diacylglycerol kinase (n-C14:1) (DAGK141)
   1,2-Diacyl-sn-glycerol (ditetradec-7-enoyl, n-C14:1) + ATP => ADP + H+ + 1,2-ditetradec-7-enoyl-sn-glycerol 3-phosphate  (cytosol)
   Genes: WP_031434635.1

29. Acylphosphatase (C14:1) (APH141)
   H2O + Tetradecanoyl-phosphate (n-C14:1) => 2 H+ + Phosphate + Tetradecenoate (n-C14:1)  (cytosol)
   Genes: WP_031435014.1

30. 2-acyl-glycerophospho-ethanolamine acyltransferase (n-C14:1) (2AGPEAT141)
   2-Acyl-sn-glycero-3-phosphoethanolamine (n-C14:1) + ATP + Tetradecenoate (n-C14:1) => AMP + Phosphatidylethanolamine (ditetradec-7-enoyl, n-C14:1) + Diphosphate  (cytosol)

31. Acyl-(acyl carrier protein):phosphate acyltransferase (C16:0) (ACPPAT160)
   H+ + Palmitoyl-ACP (n-C16:0ACP) + Phosphate => Acyl carrier protein + Hexadecanoyl-phosphate (n-C16:0)  (cytosol)
   Genes: WP_084190991.1 or (WP_031433441.1 and WP_084190991.1)

32. Acyl-phosphate:glycerol-3-phosphate acyltransferase (C16:0) (APG3PAT160)
   Glycerol 3-phosphate + Hexadecanoyl-phosphate (n-C16:0) => 1-hexadecanoyl-sn-glycerol 3-phosphate + H+ + Phosphate  (cytosol)
   Genes: WP_031434516.1

33. 1-hexadecanoyl-sn-glycerol 3-phosphate O-acyltransferase (n-C16:0) (AGPAT160), EC 2.3.1.51
   1-hexadecanoyl-sn-glycerol 3-phosphate + Palmitoyl-ACP (n-C16:0ACP) => Acyl carrier protein + 1,2-dihexadecanoyl-sn-glycerol 3-phosphate  (cytosol)
   Genes: WP_031432921.1 or WP_031433831.1

34. CDP-diacylglycerol synthetase (n-C16:0) (DASYN160), EC 2.7.7.41
   CTP + H+ + 1,2-dihexadecanoyl-sn-glycerol 3-phosphate => CDP-1,2-dihexadecanoylglycerol + Diphosphate  (cytosol)
   Genes: WP_031432735.1

35. CDPPT160
   CDP-1,2-dihexadecanoylglycerol + Myo-Inositol => CMP + H+ + Phosphatidyl 1D myo inositol  (cytosol)

36. Phosphatidylglycerol synthase (n-C16:0) (PGSA160), EC 2.7.8.5
   CDP-1,2-dihexadecanoylglycerol + Glycerol 3-phosphate => CMP + H+ + Phosphatidylglycerophosphate (dihexadecanoyl, n-C16:0)  (cytosol)
   Genes: WP_031433195.1 or WP_031434272.1

37. Phosphatidylglycerol phosphate phosphatase (n-C16:0) (PGPP160), EC 3.1.3.27
   H2O + Phosphatidylglycerophosphate (dihexadecanoyl, n-C16:0) => Phosphatidylglycerol (dihexadecanoyl, n-C16:0) + Phosphate  (cytosol)
   Genes: WP_031432373.1

38. Phosphatidylserine syntase (n-C16:0) (PSSA160), EC 2.7.8.8
   CDP-1,2-dihexadecanoylglycerol + L-Serine => CMP + H+ + Phosphatidylserine (dihexadecanoyl, n-C16:0)  (cytosol)
   Genes: WP_031435726.1

39. Phosphatidylserine decarboxylase (n-C16:0) (PSD160), EC 4.1.1.65
   H+ + Phosphatidylserine (dihexadecanoyl, n-C16:0) => CO2 + Phosphatidylethanolamine (dihexadecanoyl, n-C16:0)  (cytosol)
   Genes: WP_031432282.1

40. Acylphosphatase (C16:0) (APH160)
   H2O + Hexadecanoyl-phosphate (n-C16:0) => 2 H+ + Hexadecanoate (n-C16:0) + Phosphate  (cytosol)
   Genes: WP_031435014.1

41. Acyl-(acyl carrier protein):phosphate acyltransferase (C16:1) (ACPPAT161)
   H+ + Cis-hexadec-9-enoyl-[acyl-carrier protein] (n-C16:1) + Phosphate => Acyl carrier protein + Hexadecanoyl-phosphate (n-C16:1)  (cytosol)
   Genes: WP_084190991.1 or (WP_031433441.1 and WP_084190991.1)

42. Acyl-phosphate:glycerol-3-phosphate acyltransferase (C16:1) (APG3PAT161)
   Glycerol 3-phosphate + Hexadecanoyl-phosphate (n-C16:1) => 1-hexadec-9-enoyl-sn-glycerol 3-phosphate + H+ + Phosphate  (cytosol)
   Genes: WP_031434516.1

43. 1-hexadec-7-enoyl-sn-glycerol 3-phosphate O-acyltransferase (n-C16:1) (AGPAT161), EC 2.3.1.51
   1-hexadec-9-enoyl-sn-glycerol 3-phosphate + Cis-hexadec-9-enoyl-[acyl-carrier protein] (n-C16:1) => Acyl carrier protein + 1,2-dihexadec-9-enoyl-sn-glycerol 3-phosphate  (cytosol)
   Genes: WP_031433831.1

44. CDP-diacylglycerol synthetase (n-C16:1) (DASYN161), EC 2.7.7.41
   CTP + H+ + 1,2-dihexadec-9-enoyl-sn-glycerol 3-phosphate => CDP-1,2-dihexadec-9-enoylglycerol + Diphosphate  (cytosol)
   Genes: WP_031432735.1

45. Phosphatidylglycerol synthase (n-C16:1) (PGSA161), EC 2.7.8.5
   CDP-1,2-dihexadec-9-enoylglycerol + Glycerol 3-phosphate => CMP + H+ + Phosphatidylglycerophosphate (dihexadec-9-enoyl, n-C16:1)  (cytosol)
   Genes: WP_031433195.1 or WP_031434272.1

46. Phosphatidylglycerol phosphate phosphatase (n-C16:1) (PGPP161), EC 3.1.3.27
   H2O + Phosphatidylglycerophosphate (dihexadec-9-enoyl, n-C16:1) => Phosphatidylglycerol (dihexadec-9-enoyl, n-C16:1) + Phosphate  (cytosol)
   Genes: WP_031432373.1

47. Phosphatidylserine syntase (n-C16:1) (PSSA161), EC 2.7.8.8
   CDP-1,2-dihexadec-9-enoylglycerol + L-Serine => CMP + H+ + Phosphatidylserine (dihexadec-9-enoyl, n-C16:1)  (cytosol)
   Genes: WP_031435726.1

48. Phosphatidylserine decarboxylase (n-C16:1) (PSD161), EC 4.1.1.65
   H+ + Phosphatidylserine (dihexadec-9-enoyl, n-C16:1) => CO2 + Phosphatidylethanolamine (dihexadec-9enoyl, n-C16:1)  (cytosol)
   Genes: WP_031432282.1

49. Acylphosphatase (C16:1) (APH161)
   H2O + Hexadecanoyl-phosphate (n-C16:1) => 2 H+ + Hexadecenoate (n-C16:1) + Phosphate  (cytosol)
   Genes: WP_031435014.1

50. Acyl-(acyl carrier protein):phosphate acyltransferase (C18:0) (ACPPAT180)
   H+ + Octadecanoyl-ACP (n-C18:0ACP) + Phosphate => Acyl carrier protein + Octadecanoyl-phosphate (n-C18:0)  (cytosol)
   Genes: WP_084190991.1 or (WP_031433441.1 and WP_084190991.1)

51. Acyl-phosphate:glycerol-3-phosphate acyltransferase (C18:0) (APG3PAT180)
   Glycerol 3-phosphate + Octadecanoyl-phosphate (n-C18:0) => 1-octadecanoyl-sn-glycerol 3-phosphate + H+ + Phosphate  (cytosol)
   Genes: WP_031434516.1

52. 1-octadecanoyl-sn-glycerol 3-phosphate O-acyltransferase (n-C18:0) (AGPAT180), EC 2.3.1.51
   1-octadecanoyl-sn-glycerol 3-phosphate + Octadecanoyl-ACP (n-C18:0ACP) => Acyl carrier protein + 1,2-dioctadecanoyl-sn-glycerol 3-phosphate  (cytosol)
   Genes: WP_031433831.1

53. CDP-diacylglycerol synthetase (n-C18:0) (DASYN180), EC 2.7.7.41
   CTP + H+ + 1,2-dioctadecanoyl-sn-glycerol 3-phosphate => CDP-1,2-dioctadecanoylglycerol + Diphosphate  (cytosol)
   Genes: WP_031432735.1

54. Phosphatidylglycerol synthase (n-C18:0) (PGSA180), EC 2.7.8.5
   CDP-1,2-dioctadecanoylglycerol + Glycerol 3-phosphate => CMP + H+ + Phosphatidylglycerophosphate (dioctadecanoyl, n-C18:0)  (cytosol)
   Genes: WP_031433195.1 or WP_031434272.1

55. Phosphatidylglycerol phosphate phosphatase (n-C18:0) (PGPP180), EC 3.1.3.27
   H2O + Phosphatidylglycerophosphate (dioctadecanoyl, n-C18:0) => Phosphatidylglycerol (dioctadecanoyl, n-C18:0) + Phosphate  (cytosol)
   Genes: WP_031432373.1

56. Phosphatidylserine syntase (n-C18:0) (PSSA180), EC 2.7.8.8
   CDP-1,2-dioctadecanoylglycerol + L-Serine => CMP + H+ + Phosphatidylserine (dioctadecanoyl, n-C18:0)  (cytosol)
   Genes: WP_031435726.1

57. Phosphatidylserine decarboxylase (n-C18:0) (PSD180), EC 4.1.1.65
   H+ + Phosphatidylserine (dioctadecanoyl, n-C18:0) => CO2 + Phosphatidylethanolamine (dioctadecanoyl, n-C18:0)  (cytosol)
   Genes: WP_031432282.1

58. Phosphatidate phosphatase (n-C18:0) (PAPA180)
   H2O + 1,2-dioctadecanoyl-sn-glycerol 3-phosphate => 1,2-Diacyl-sn-glycerol (dioctadecanoyl, n-C18:0) + Phosphate  (cytosol)

59. Diacylglycerol kinase (n-C18:0) (DAGK180)
   1,2-Diacyl-sn-glycerol (dioctadecanoyl, n-C18:0) + ATP => ADP + H+ + 1,2-dioctadecanoyl-sn-glycerol 3-phosphate  (cytosol)
   Genes: WP_031434635.1

60. Acylphosphatase (C18:0) (APH180)
   H2O + Octadecanoyl-phosphate (n-C18:0) => 2 H+ + Octadecanoate (n-C18:0) + Phosphate  (cytosol)
   Genes: WP_031435014.1

61. Acyl-(acyl carrier protein):phosphate acyltransferase (C18:1) (ACPPAT181)
   H+ + Cis-octadec-11-enoyl-[acyl-carrier protein] (n-C18:1) + Phosphate => Acyl carrier protein + Octadecanoyl-phosphate (n-C18:1)  (cytosol)
   Genes: WP_084190991.1 or (WP_031433441.1 and WP_084190991.1)

62. Acyl-phosphate:glycerol-3-phosphate acyltransferase (C18:1) (APG3PAT181)
   Glycerol 3-phosphate + Octadecanoyl-phosphate (n-C18:1) => 1-octadec-11-enoyl-sn-glycerol 3-phosphate + H+ + Phosphate  (cytosol)
   Genes: WP_031434516.1

63. 1-octadec-7-enoyl-sn-glycerol 3-phosphate O-acyltransferase (n-C18:1) (AGPAT181), EC 2.3.1.51
   1-octadec-11-enoyl-sn-glycerol 3-phosphate + Cis-octadec-11-enoyl-[acyl-carrier protein] (n-C18:1) => Acyl carrier protein + 1,2-dioctadec-11-enoyl-sn-glycerol 3-phosphate  (cytosol)
   Genes: WP_031433831.1

64. CDP-diacylglycerol synthetase (n-C18:1) (DASYN181), EC 2.7.7.41
   CTP + H+ + 1,2-dioctadec-11-enoyl-sn-glycerol 3-phosphate => CDP-1,2-dioctadec-11-enoylglycerol + Diphosphate  (cytosol)
   Genes: WP_031432735.1

65. Phosphatidylglycerol synthase (n-C18:1) (PGSA181), EC 2.7.8.5
   CDP-1,2-dioctadec-11-enoylglycerol + Glycerol 3-phosphate => CMP + H+ + Phosphatidylglycerophosphate (dioctadec-11-enoyl, n-C18:1)  (cytosol)
   Genes: WP_031433195.1 or WP_031434272.1

66. Phosphatidylglycerol phosphate phosphatase (n-C18:1) (PGPP181), EC 3.1.3.27
   H2O + Phosphatidylglycerophosphate (dioctadec-11-enoyl, n-C18:1) => Phosphatidylglycerol (dioctadec-11-enoyl, n-C18:1) + Phosphate  (cytosol)
   Genes: WP_031432373.1

67. Phosphatidylserine syntase (n-C18:1) (PSSA181), EC 2.7.8.8
   CDP-1,2-dioctadec-11-enoylglycerol + L-Serine => CMP + H+ + Phosphatidylserine (dioctadec-11-enoyl, n-C18:1)  (cytosol)
   Genes: WP_031435726.1

68. Phosphatidylserine decarboxylase (n-C18:1) (PSD181), EC 4.1.1.65
   H+ + Phosphatidylserine (dioctadec-11-enoyl, n-C18:1) => CO2 + Phosphatidylethanolamine (dioctadec-11-enoyl, n-C18:1)  (cytosol)
   Genes: WP_031432282.1

69. Acylphosphatase (C18:1) (APH181)
   H2O + Octadecanoyl-phosphate (n-C18:1) => 2 H+ + Octadecenoate (n-C18:1) + Phosphate  (cytosol)
   Genes: WP_031435014.1

70. Diacylglycerol kinase (n-C16:0) (DAGK160), EC 2.7.1.107
   1,2-Diacyl-sn-glycerol (dihexadecanoyl, n-C16:0) + ATP => ADP + H+ + 1,2-dihexadecanoyl-sn-glycerol 3-phosphate  (cytosol)
   Genes: WP_031434635.1

71. Lysophospholipase L2 (2-acylglycerophosphotidate, n-C12:0) (LPLIPAL2A120), EC 3.1.1.5
   2-dodecanoyl-sn-glycerol 3-phosphate + H2O => Dodecanoate (n-C12:0) + Glycerol 3-phosphate + 2 H+  (cytosol)
   Genes: WP_084190987.1

72. Glycerol-3-phosphate dehydrogenase (NAD) (G3PD1), EC 1.1.1.94
   Glycerol 3-phosphate + NAD+ <=> Dihydroxyacetone phosphate + H+ + NADH  (cytosol)
   Genes: WP_031434425.1

73. Glycerol-3-phosphate dehydrogenase (NADP) (G3PD2_1), EC 1.1.1.94
   Dihydroxyacetone phosphate + H+ + NADPH => Glycerol 3-phosphate + NADP+  (cytosol)
   Genes: WP_031433863.1

74. Lysophospholipase L2 (2-acylglycerophosphotidate, n-C14:0) (LPLIPAL2A140), EC 3.1.1.5
   2-tetradecanoyl-sn-glycerol 3-phosphate + H2O => Glycerol 3-phosphate + 2 H+ + Tetradecanoate (n-C14:0)  (cytosol)
   Genes: WP_084190987.1

75. Lysophospholipase L2 (2-acylglycerophosphotidate, n-C14:1) (LPLIPAL2A141), EC 3.1.1.5
   2-tetradec-7-enoyl-sn-glycerol 3-phosphate + H2O => Glycerol 3-phosphate + 2 H+ + Tetradecenoate (n-C14:1)  (cytosol)
   Genes: WP_084190987.1

76. Lysophospholipase L2 (2-acylglycerophosphotidate, n-C16:0) (LPLIPAL2A160), EC 3.1.1.5
   2-hexadecanoyl-sn-glycerol 3-phosphate + H2O => Glycerol 3-phosphate + 2 H+ + Hexadecanoate (n-C16:0)  (cytosol)
   Genes: WP_084190987.1

77. Lysophospholipase L2 (2-acylglycerophosphotidate, n-C16:1) (LPLIPAL2A161)
   2-hexadec-9-enoyl-sn-glycerol 3-phosphate + H2O => Glycerol 3-phosphate + 2 H+ + Hexadecenoate (n-C16:1)  (cytosol)
   Genes: WP_084190987.1

78. Lysophospholipase L2 (2-acylglycerophosphotidate, n-C18:0) (LPLIPAL2A180), EC 3.1.1.5
   2-octadecanoyl-sn-glycerol 3-phosphate + H2O => Glycerol 3-phosphate + 2 H+ + Octadecanoate (n-C18:0)  (cytosol)
   Genes: WP_084190987.1

79. Lysophospholipase L2 (2-acylglycerophosphotidate, n-C18:1) (LPLIPAL2A181)
   2-octadec-11-enoyl-sn-glycerol 3-phosphate + H2O => Glycerol 3-phosphate + 2 H+ + Octadecenoate (n-C18:1)  (cytosol)
   Genes: WP_084190987.1

80. Lysophospholipase L2 (2-acylglycerophosphoethanolamine, n-C14:0) (LPLIPAL2E140)
   2-Acyl-sn-glycero-3-phosphoethanolamine (n-C14:0) + H2O => Sn-Glycero-3-phosphoethanolamine + H+ + Tetradecanoate (n-C14:0)  (cytosol)
   Genes: WP_084190987.1

81. Glycerophosphodiester phosphodiesterase (Glycerophosphoethanolamine) (GPDDA2), EC 3.1.4.46
   Sn-Glycero-3-phosphoethanolamine + H2O => Ethanolamine + Glycerol 3-phosphate + H+  (cytosol)

82. Lysophospholipase L2 (2-acylglycerophosphoethanolamine, n-C16:0) (LPLIPAL2E160), EC 3.1.1.5
   2-Acyl-sn-glycero-3-phosphoethanolamine (n-C16:0) + H2O => Sn-Glycero-3-phosphoethanolamine + H+ + Hexadecanoate (n-C16:0)  (cytosol)
   Genes: WP_084190987.1

83. Lysophospholipase L2 (2-acylglycerophosphoethanolamine, n-C16:1) (LPLIPAL2E161)
   2-Acyl-sn-glycero-3-phosphoethanolamine (n-C16:1) + H2O => Sn-Glycero-3-phosphoethanolamine + H+ + Hexadecenoate (n-C16:1)  (cytosol)
   Genes: WP_084190987.1

84. Lysophospholipase L2 (2-acylglycerophosphoethanolamine, n-C18:0) (LPLIPAL2E180), EC 3.1.1.5
   2-Acyl-sn-glycero-3-phosphoethanolamine (n-C18:0) + H2O => Sn-Glycero-3-phosphoethanolamine + H+ + Octadecanoate (n-C18:0)  (cytosol)
   Genes: WP_084190987.1

85. Lysophospholipase L2 (2-acylglycerophosphoethanolamine, n-C18:1) (LPLIPAL2E181)
   2-Acyl-sn-glycero-3-phosphoethanolamine (n-C18:1) + H2O => Sn-Glycero-3-phosphoethanolamine + H+ + Octadecenoate (n-C18:1)  (cytosol)
   Genes: WP_084190987.1

86. Lysophospholipase L2 (2-acylglycerophosphoglycerol, n-C14:0) (LPLIPAL2G140)
   2-Acyl-sn-glycero-3-phosphoglycerol (n-C14:0) + H2O => Glycerophosphoglycerol + H+ + Tetradecanoate (n-C14:0)  (cytosol)
   Genes: WP_084190987.1

87. Glycerophosphodiester phosphodiesterase (Glycerophosphoglycerol) (GPDDA4), EC 3.1.4.46
   Glycerophosphoglycerol + H2O => Glycerol + Glycerol 3-phosphate + H+  (cytosol)

88. Lysophospholipase L2 (2-acylglycerophosphoglycerol, n-C14:1) (LPLIPAL2G141)
   2-Acyl-sn-glycero-3-phosphoglycerol (n-C14:1) + H2O => Glycerophosphoglycerol + H+ + Tetradecenoate (n-C14:1)  (cytosol)
   Genes: WP_084190987.1

89. Lysophospholipase L2 (2-acylglycerophosphoglycerol, n-C16:0) (LPLIPAL2G160)
   2-Acyl-sn-glycero-3-phosphoglycerol (n-C16:0) + H2O => Glycerophosphoglycerol + H+ + Hexadecanoate (n-C16:0)  (cytosol)
   Genes: WP_084190987.1

90. Lysophospholipase L2 (2-acylglycerophosphoglycerol, n-C16:1) (LPLIPAL2G161)
   2-Acyl-sn-glycero-3-phosphoglycerol (n-C16:1) + H2O => Glycerophosphoglycerol + H+ + Hexadecenoate (n-C16:1)  (cytosol)
   Genes: WP_084190987.1

91. Lysophospholipase L2 (2-acylglycerophosphoglycerol, n-C18:0) (LPLIPAL2G180)
   2-Acyl-sn-glycero-3-phosphoglycerol (n-C18:0) + H2O => Glycerophosphoglycerol + H+ + Octadecanoate (n-C18:0)  (cytosol)
   Genes: WP_084190987.1

92. Lysophospholipase L2 (2-acylglycerophosphoglycerol, n-C18:1) (LPLIPAL2G181)
   2-Acyl-sn-glycero-3-phosphoglycerol (n-C18:1) + H2O => Glycerophosphoglycerol + H+ + Octadecenoate (n-C18:1)  (cytosol)
   Genes: WP_084190987.1

93. Phosphatidylglycerol phosphate phosphatase (periplasm, n-C14:0) (PGPP120pp), EC 3.1.3.27
   H2O + Phosphatidylglycerophosphate (didodecanoyl, n-C12:0) => Phosphatidylglycerol (didodecanoyl, n-C12:0) + Phosphate  (periplasm)
   Genes: WP_031432373.1

94. Cardiolipin synthase (periplasmic, n-C12:0) (CLPNS120pp)
   2 Phosphatidylglycerol (didodecanoyl, n-C12:0) <=> Cardiolipin (tetradodecanoyl, n-C12:0) + Glycerol  (periplasm)
   Genes: WP_051906300.1

95. Cardiolipin hydrolase (periplasm, n-C12:0) (CLPNH120pp)
   Cardiolipin (tetradodecanoyl, n-C12:0) + H2O => H+ + 1,2-didodecanoyl-sn-glycerol 3-phosphate + Phosphatidylglycerol (didodecanoyl, n-C12:0)  (periplasm)

96. Phospholipase A1 (phosphatidate, n-C12:0) (periplasm) (PLIPA1A120pp), EC 3.1.1.32
   H2O + 1,2-didodecanoyl-sn-glycerol 3-phosphate => 2-dodecanoyl-sn-glycerol 3-phosphate + Dodecanoate (n-C12:0)  (periplasm)

97. Phosphatidylglycerol phosphate phosphatase (periplasm, n-C14:0) (PGPP140pp)
   H2O + Phosphatidylglycerophosphate (ditetradecanoyl, n-C14:0) => Phosphatidylglycerol (ditetradecanoyl, n-C14:0) + Phosphate  (periplasm)
   Genes: WP_031432373.1

98. Phospholipase A1 (phosphatidylglycerol, n-C14:0) (periplasm) (PLIPA1G140pp)
   H2O + Phosphatidylglycerol (ditetradecanoyl, n-C14:0) => 2-Acyl-sn-glycero-3-phosphoglycerol (n-C14:0) + H+ + Tetradecanoate (n-C14:0)  (periplasm)

99. Phosphatidylglycerol phosphate phosphatase (periplasm, n-C14:1) (PGPP141pp)
   H2O + Phosphatidylglycerophosphate (ditetradec-7-enoyl, n-C14:1) => Phosphatidylglycerol (ditetradec-7-enoyl, n-C14:1) + Phosphate  (periplasm)
   Genes: WP_031432373.1

100. Phospholipase A1 (phosphatidylglycerol, n-C14:1) (periplasm) (PLIPA1G141pp)
   H2O + Phosphatidylglycerol (ditetradec-7-enoyl, n-C14:1) => 2-Acyl-sn-glycero-3-phosphoglycerol (n-C14:1) + H+ + Tetradecenoate (n-C14:1)  (periplasm)

101. Phosphatidylglycerol phosphate phosphatase (periplasm, n-C16:0) (PGPP160pp), EC 3.1.3.27
   H2O + Phosphatidylglycerophosphate (dihexadecanoyl, n-C16:0) => Phosphatidylglycerol (dihexadecanoyl, n-C16:0) + Phosphate  (periplasm)
   Genes: WP_031432373.1

102. Phospholipase A1 (phosphatidylglycerol, n-C16:0) (periplasm) (PLIPA1G160pp)
   H2O + Phosphatidylglycerol (dihexadecanoyl, n-C16:0) => 2-Acyl-sn-glycero-3-phosphoglycerol (n-C16:0) + H+ + Hexadecanoate (n-C16:0)  (periplasm)

103. Phosphatidylglycerol phosphate phosphatase (periplasm, n-C16:1) (PGPP161pp), EC 3.1.3.27
   H2O + Phosphatidylglycerophosphate (dihexadec-9-enoyl, n-C16:1) => Phosphatidylglycerol (dihexadec-9-enoyl, n-C16:1) + Phosphate  (periplasm)
   Genes: WP_031432373.1

104. Phospholipase A1 (phosphatidylglycerol, n-C16:1) (periplasm) (PLIPA1G161pp)
   H2O + Phosphatidylglycerol (dihexadec-9-enoyl, n-C16:1) => 2-Acyl-sn-glycero-3-phosphoglycerol (n-C16:1) + H+ + Hexadecenoate (n-C16:1)  (periplasm)

105. Phosphatidylglycerol phosphate phosphatase (periplasm, n-C18:0) (PGPP180pp), EC 3.1.3.27
   H2O + Phosphatidylglycerophosphate (dioctadecanoyl, n-C18:0) => Phosphatidylglycerol (dioctadecanoyl, n-C18:0) + Phosphate  (periplasm)
   Genes: WP_031432373.1

106. Phospholipase A1 (phosphatidylglycerol, n-C18:0) (periplasm) (PLIPA1G180pp)
   H2O + Phosphatidylglycerol (dioctadecanoyl, n-C18:0) => 2-Acyl-sn-glycero-3-phosphoglycerol (n-C18:0) + H+ + Octadecanoate (n-C18:0)  (periplasm)

107. Phosphatidylglycerol phosphate phosphatase (periplasm, n-C18:1) (PGPP181pp), EC 3.1.3.27
   H2O + Phosphatidylglycerophosphate (dioctadec-11-enoyl, n-C18:1) => Phosphatidylglycerol (dioctadec-11-enoyl, n-C18:1) + Phosphate  (periplasm)
   Genes: WP_031432373.1

108. Phospholipase A1 (phosphatidylglycerol, n-C18:1) (periplasm) (PLIPA1G181pp)
   H2O + Phosphatidylglycerol (dioctadec-11-enoyl, n-C18:1) => 2-Acyl-sn-glycero-3-phosphoglycerol (n-C18:1) + H+ + Octadecenoate (n-C18:1)  (periplasm)

109. Phospholipase A1 (phosphatidate, n-C14:0) (periplasm) (PLIPA1A140pp), EC 3.1.1.32
   H2O + 1,2-ditetradecanoyl-sn-glycerol 3-phosphate => 2-tetradecanoyl-sn-glycerol 3-phosphate + Tetradecanoate (n-C14:0)  (periplasm)

110. Phospholipase A1 (phosphatidate, n-C14:1) (periplasm) (PLIPA1A141pp), EC 3.1.1.32
   H2O + 1,2-ditetradec-7-enoyl-sn-glycerol 3-phosphate => 2-tetradec-7-enoyl-sn-glycerol 3-phosphate + Tetradecenoate (n-C14:1)  (periplasm)

111. Phospholipase A1 (phosphatidate, n-C16:0) (periplasm) (PLIPA1A160pp), EC 3.1.1.32
   H2O + 1,2-dihexadecanoyl-sn-glycerol 3-phosphate => 2-hexadecanoyl-sn-glycerol 3-phosphate + Hexadecanoate (n-C16:0)  (periplasm)

112. Phospholipase A1 (phosphatidate, n-C16:1) (periplasm) (PLIPA1A161pp)
   H2O + 1,2-dihexadec-9-enoyl-sn-glycerol 3-phosphate => 2-hexadec-9-enoyl-sn-glycerol 3-phosphate + Hexadecenoate (n-C16:1)  (periplasm)

113. Phospholipase A1 (phosphatidate, n-C18:0) (periplasm) (PLIPA1A180pp), EC 3.1.1.32
   H2O + 1,2-dioctadecanoyl-sn-glycerol 3-phosphate => 2-octadecanoyl-sn-glycerol 3-phosphate + Octadecanoate (n-C18:0)  (periplasm)

114. Phospholipase A1 (phosphatidate, n-C18:1) (periplasm) (PLIPA1A181pp)
   H2O + 1,2-dioctadec-11-enoyl-sn-glycerol 3-phosphate => 2-octadec-11-enoyl-sn-glycerol 3-phosphate + Octadecenoate (n-C18:1)  (periplasm)

115. Phospholipase A1 (phosphatidylethanolamine, n-C14:0) (periplasm) (PLIPA1E140pp)
   H2O + Phosphatidylethanolamine (ditetradecanoyl, n-C14:0) => 2-Acyl-sn-glycero-3-phosphoethanolamine (n-C14:0) + H+ + Tetradecanoate (n-C14:0)  (periplasm)

116. Phospholipase A1 (phosphatidylethanolamine, n-C14:1) (periplasm) (PLIPA1E141pp)
   H2O + Phosphatidylethanolamine (ditetradec-7-enoyl, n-C14:1) => 2-Acyl-sn-glycero-3-phosphoethanolamine (n-C14:1) + H+ + Tetradecenoate (n-C14:1)  (periplasm)

117. Phospholipase A1 (phosphatidylethanolamine, n-C16:0) (periplasm) (PLIPA1E160pp), EC 3.1.1.32
   H2O + Phosphatidylethanolamine (dihexadecanoyl, n-C16:0) => 2-Acyl-sn-glycero-3-phosphoethanolamine (n-C16:0) + H+ + Hexadecanoate (n-C16:0)  (periplasm)

118. Phospholipase A1 (phosphatidylethanolamine, n-C16:1) (periplasm) (PLIPA1E161pp)
   H2O + Phosphatidylethanolamine (dihexadec-9enoyl, n-C16:1) => 2-Acyl-sn-glycero-3-phosphoethanolamine (n-C16:1) + H+ + Hexadecenoate (n-C16:1)  (periplasm)

119. Phospholipase A1 (phosphatidylethanolamine, n-C18:0) (periplasm) (PLIPA1E180pp), EC 3.1.1.32
   H2O + Phosphatidylethanolamine (dioctadecanoyl, n-C18:0) => 2-Acyl-sn-glycero-3-phosphoethanolamine (n-C18:0) + H+ + Octadecanoate (n-C18:0)  (periplasm)

120. Phospholipase A1 (phosphatidylethanolamine, n-C18:1) (periplasm) (PLIPA1E181pp)
   H2O + Phosphatidylethanolamine (dioctadec-11-enoyl, n-C18:1) => 2-Acyl-sn-glycero-3-phosphoethanolamine (n-C18:1) + H+ + Octadecenoate (n-C18:1)  (periplasm)

121. Phospholipase A2 (phosphatidylethanolamine, n-C12:0) (periplasm) (PLIPA2E120pp)
   H2O + Phosphatidylethanolamine (didodecanoyl, n-C12:0) => 1-Acyl-sn-glycero-3-phosphoethanolamine (n-C12:0) + Dodecanoate (n-C12:0) + H+  (periplasm)

122. Lysophospholipase L1 (2-acylglycerophosphoethanolamine, n-C12:0) (periplasm) (LPLIPAL1E120pp)
   1-Acyl-sn-glycero-3-phosphoethanolamine (n-C12:0) + H2O => Dodecanoate (n-C12:0) + Sn-Glycero-3-phosphoethanolamine + H+  (periplasm)
   Genes: WP_031434366.1

Genes: WP_084190991.1, WP_031433441.1, WP_031433831.1, WP_031432921.1, WP_031434516.1, WP_031435014.1, WP_051906300.1, WP_031434635.1, WP_031432735.1, WP_031434425.1, WP_031433863.1, WP_031434366.1, WP_084190987.1, WP_031432373.1, WP_031433195.1, WP_031434272.1, WP_031432282.1, WP_031435726.1